Cysteine Metabolism in Alteribacillus iranensis DSM 23995
Subsystem of EMBL GEMs Alteribacillus iranensis DSM 23995, a genome-scale metabolic model of Alteribacillus iranensis DSM 23995. It holds 11 reactions and 14 genes.
The model file names no subsystems; reactions are grouped by the subsystem or pathway that their identifiers have in BiGG, VMH, KEGG or MetaCyc, so a group may be only a fragment of its pathway.

- Cys-Gly + H2O => L-Cysteine + Glycine in the cytosol. Alanyl aminopeptidase (cys-gly) (EC 3.4.13.18), encoded by WP_091656029.1.
- O-Acetyl-L-serine + Reduced thioredoxin + Thiosulfate <=> Acetate + L-Cysteine + H+ + Sulfite + Oxidized thioredoxin in the cytosol. Cysteine synthase  Thiosulfate (EC 2.5.1.47, 2.5.1.49, 4.2.99.8), encoded by WP_091664072.1.
- L-Cysteine => L-Alanine + Sulfur in the cytosol. Cysteine desulfurase, encoded by WP_091658917.1.
- ATP + GTP + H2O + Sulfate => Adenosine 5'-phosphosulfate + GDP + Phosphate + Diphosphate in the cytosol. Sulfate adenyltransferase (EC 2.7.7.4), encoded by WP_091663697.1.
- Adenosine 5'-phosphosulfate + ATP => ADP + H+ + 3'-Phosphoadenylyl sulfate in the cytosol. Adenylyl-sulfate kinase (EC 2.7.1.25), encoded by WP_091656909.1 or WP_091658854.1.
- 3'-Phosphoadenylyl sulfate + Reduced thioredoxin => 2 H+ + Adenosine 3',5'-bisphosphate + Sulfite + Oxidized thioredoxin in the cytosol. Phosphoadenylyl-sulfate reductase (thioredoxin) (EC 1.8.4.8), encoded by WP_091656901.1 or WP_091660053.1.
- H2O + Adenosine 3',5'-bisphosphate => AMP + Phosphate in the cytosol. 3',5'-bisphosphate nucleotidase (EC 3.1.3.7), no gene assigned.
- Acetyl-CoA + L-Serine <=> O-Acetyl-L-serine + CoA in the cytosol. Serine O-acetyltransferase (EC 2.3.1.30), encoded by WP_091660765.1 or WP_091663754.1.
- O-Acetyl-L-serine + Hydrogen sulfide => Acetate + L-Cysteine + H+ in the cytosol. Cysteine synthase (EC 2.5.1.65), encoded by WP_091656092.1 or WP_091663011.1.
- O-Acetyl-L-serine + Hydrogen sulfide => Acetate + L-Cysteine in the cytosol. Cysteine synthase (EC 2.5.1.47, 2.5.1.65), encoded by WP_091664072.1.
- O-Acetyl-L-serine + Thiosulfate => Acetate + S-Sulfo-L-cysteine in the cytosol. O-acetyl-L-serine sulfhydrylase (EC 2.5.1.47), encoded by WP_091656561.1 or WP_091657263.1 or WP_091664072.1.

Genes: WP_091656909.1, WP_091658854.1, WP_091664072.1, WP_091656029.1, WP_091658917.1, WP_091656092.1, WP_091663011.1, WP_091656901.1, WP_091660053.1, WP_091663697.1, WP_091660765.1, WP_091663754.1, WP_091656561.1, WP_091657263.1